Tricarboxylic acid cycle in Thermanaeromonas toyohensis ToBE

Class: Carbohydrate metabolism. Proteins placed by automatic annotation (unreviewed entries).

Sub-pathway: succinate from succinyl-CoA (ligase route)
Step 1 of 1: succinate--CoA ligase (ADP-forming) (EC 6.2.1.5); succinate--CoA ligase (GDP-forming) (EC 6.2.1.4). Genes: sucD (SAMN00808754_0907, A0A1W1VK41), sucC (SAMN00808754_0906, A0A1W1VL05)
  succinate + ATP + CoA = succinyl-CoA + ADP + phosphate [RHEA:17661]
  GTP + succinate + CoA = succinyl-CoA + GDP + phosphate [RHEA:22120]

Not placed at a step:
Other members. Genes: SAMN00808754_2817 (A0A1W1W0V9)
